MapMan bin: Carbohydrate metabolism > starch metabolism > biosynthesis > ADP-glucose pyrophosphorylase
Species: Olea europaea
Database: MapMan bin assignment (PLAZA 5.0)
Identifier: 3.2.2.3
Parent bin: Carbohydrate metabolism > starch metabolism > biosynthesis

Genes assigned to this bin (5):
- Oeu016933.1
- Oeu017921.2
- Oeu030326.1
- Oeu059242.2
- Oeu061215.1
